Protein lipoylation via endogenous pathway in Trueperella bialowiezensis

Class: Protein modification. Proteins placed by automatic annotation (unreviewed entries).

Sub-pathway: protein N(6)-(lipoyl)lysine from octanoyl-[acyl-carrier-protein]
Step 1 of 2: lipoyl(octanoyl) transferase (EC 2.3.1.181). Genes: lipB (NCTC13354_00653, A0A448PDG8)
  octanoyl-[ACP] + L-lysyl-[protein] = N(6)-octanoyl-L-lysyl-[protein] + holo-[ACP] + H(+) [RHEA:17665]
Step 2 of 2: lipoyl synthase (EC 2.8.1.8). Genes: lipA (NCTC13354_00654, A0A448PDF0)
  [[Fe-S] cluster scaffold protein carrying a second [4Fe-4S](2+) cluster] + N(6)-octanoyl-L-lysyl-[protein] + 2 oxidized [2Fe-2S]-[ferredoxin] + 2 S-adenosyl-L-methionine + 4 H(+) = [[Fe-S] cluster scaffold protein] + N(6)-[(R)-dihydrolipoyl]-L-lysyl-[protein] + 4 Fe(3+) + 2 hydrogen sulfide + 2 5'-deoxyadenosine + 2 L-methionine + 2 reduced [2Fe-2S]-[ferredoxin] [RHEA:16585]
